A KEGG organism pathway
Organism: Stomoxys calcitrans (stable fly) (Eukaryotes > Animals > Insects > Diptera)
The steps and any description are KEGG's general ones. This genome's genes are matched to them by orthology.
Only part of this genome's gene assignments is listed here.

[Reactions]
  Phenylpyruvate <=> L-Phenylalanine. L-Phenylalanine + 2-Oxoglutarate <=> Phenylpyruvate + L-Glutamate (R00694, EC 2.6.1.1, 2.6.1.5). Catalysed by tyrosine aminotransferase: Tat (106096003); aspartate aminotransferase, cytoplasmic: Got1 (106092412); aspartate aminotransferase, mitochondrial: Got2 (106084056).
  3-(4-Hydroxyphenyl)pyruvate <=> L-Tyrosine. L-Tyrosine + 2-Oxoglutarate <=> 3-(4-Hydroxyphenyl)pyruvate + L-Glutamate (R00734, EC 2.6.1.1, 2.6.1.5). Catalysed by tyrosine aminotransferase: Tat; aspartate aminotransferase, cytoplasmic: Got1; aspartate aminotransferase, mitochondrial: Got2.
  L-Phenylalanine => L-Tyrosine. Tetrahydrobiopterin + L-Phenylalanine + Oxygen <=> Dihydrobiopterin + L-Tyrosine + H2O (R01795, EC 1.14.16.1). Catalysed by phenylalanine-4-hydroxylase: 106094857.

This pathway is Phenylalanine, tyrosine and tryptophan biosynthesis - Stomoxys calcitrans (stable fly).
KEGG pathway scac00400
Class: Metabolism > Amino acid metabolism
